Oscillospiraceae bacterium LTW-04

Carbohydrate-active enzymes of this genome, by CAZy family (locus or protein name [GenBank protein]).
Taxonomy ID: 3453420
Lineage: cellular organisms; Bacteria; Bacillati; Bacillota; Clostridia; Eubacteriales; Oscillospiraceae; unclassified Oscillospiraceae
Glycoside Hydrolases (GH) in 14 proteins; GlycosylTransferases (GT) in 24 proteins; Carbohydrate Esterases (CE) in 2 proteins; Carbohydrate-Binding Modules (CBM) in 7 proteins

GH13 (1): ACS3UN_05890 [XYW69523.1]
GH18 (1): ACS3UN_05140 [XYW69386.1]
GH23 (1): ACS3UN_12375 [XYW68168.1]
GH25 (5): ACS3UN_07120 [XYW67163.1]; ACS3UN_10425 [XYW67801.1]; ACS3UN_10110 [XYW67739.1]; ACS3UN_03810 [XYW69132.1]; ACS3UN_02250 [XYW68834.1]
GH77 (1): ACS3UN_03310 (MalQ) [XYW69038.1]
GH126 (1): ACS3UN_00995 [XYW68597.1]
GH190 (2): ACS3UN_10700 [XYW67854.1]; ACS3UN_11190 [XYW67942.1]
GT2 (9): ACS3UN_09625 [XYW67643.1]; ACS3UN_05725 [XYW69490.1]; ACS3UN_05730 (fragment) [XYW69491.1]; ACS3UN_04300 [XYW69228.1]; ACS3UN_09135 [XYW67546.1]; ACS3UN_00985 [XYW68595.1]; ACS3UN_06530 [XYW69642.1]; ACS3UN_08305 [XYW67389.1]; ACS3UN_05135 [XYW69385.1]
GT4 (6): ACS3UN_13205 (fragment) [XYW68324.1]; ACS3UN_07705 [XYW67278.1]; ACS3UN_01045 [XYW68604.1]; ACS3UN_08300 [XYW67388.1]; ACS3UN_13200 [XYW68323.1]; ACS3UN_03985 [XYW69167.1]
GT5 (1): ACS3UN_05910 (GlgA) [XYW69527.1]
GT8 (1): ACS3UN_08210 [XYW67370.1]
GT28 (1): ACS3UN_04350 (MurG) [XYW69238.1]
GT35 (1): ACS3UN_05885 [XYW69522.1]
GT51 (1): ACS3UN_07195 [XYW67177.1]
GT119 (2): ACS3UN_00680 [XYW68536.1]; ACS3UN_04345 (FtsW) [XYW69237.1]
GT122 (2): ACS3UN_03980 [XYW69166.1]; ACS3UN_10545 [XYW67825.1]
CE4 (1): ACS3UN_02745 [XYW68928.1]
CE9 (1): ACS3UN_06760 (NagA) [XYW67092.1]
CBM48+GH13 (1): ACS3UN_05895 (GlgB) [XYW69524.1]
CBM50 (4): ACS3UN_10925 (SafA) [XYW67895.1]; ACS3UN_06680 [XYW69671.1]; ACS3UN_12435 [XYW68180.1]; ACS3UN_04910 [XYW69341.1]
CBM50+CBM50+GH18 (1): ACS3UN_00475 [XYW68502.1]
CBM54 (1): ACS3UN_02330 [XYW68850.1]